# Protein export - Pantoea agglomerans C410P1
KEGG pathway pagc03060
Organism: Pantoea agglomerans C410P1 (Prokaryotes > Bacteria > Enterobacteria > Pantoea)
Genes are placed on KEGG's reference pathway by orthology. The organism may not use every step.
Class: Genetic Information Processing > Folding, sorting and degradation

[Genes]
  BEE12_04820: preprotein translocase subunit SecY [K03076]
  BEE12_07825: preprotein translocase subunit SecE [K03073]
  BEE12_09280: preprotein translocase subunit SecG [K03075]
  BEE12_11435: protein-export membrane protein SecD [K03072]
  BEE12_11440: protein-export membrane protein SecF [K03074]
  BEE12_11430: preprotein translocase subunit YajC [K03210]
  BEE12_07040: membrane protein insertase YidC [K03217]
  BEE12_10375: preprotein translocase subunit SecA [K03070; EC 7.4.2.8]
  BEE12_06320: protein-export chaperone SecB [K03071]
  BEE12_10370: SecA regulator SecM [K13301]
  BEE12_02620: signal recognition particle protein [K03106; EC 3.6.5.4]
  ffs (BEE12_11670): signal recognition particle sRNA small type [K01983]
  BEE12_05510: signal recognition particle-docking protein FtsY [K03110]
  BEE12_07680: preprotein translocase subunit TatA [K03116]
  BEE12_07685: twin arginine-targeting protein translocase TatB [K03117]
  BEE12_07690: twin arginine-targeting protein translocase TatC [K03118]
  tatE (BEE12_12215): Sec-independent protein translocase TatE [K03425]
  BEE12_02220: S26 family signal peptidase [K03100; EC 3.4.21.89]
  BEE12_10130: signal peptidase II [K03101; EC 3.4.23.36]
